CMP-3-deoxy-D-manno-octulosonate biosynthesis in Halomonas halmophila

Class: Nucleotide-sugar biosynthesis. Proteins placed by automatic annotation (unreviewed entries).

Sub-pathway: CMP-3-deoxy-D-manno-octulosonate from 3-deoxy-D-manno-octulosonate and CTP
Step 1 of 1: 3-deoxy-manno-octulosonate cytidylyltransferase (EC 2.7.7.38). Genes: kdsB (HHA01_11910, A0A4Y4F2Y3)
  3-deoxy-alpha-D-manno-oct-2-ulosonate + CTP = CMP-3-deoxy-beta-D-manno-octulosonate + diphosphate [RHEA:23448]
